Insect hormone biosynthesis - Neomonachus schauinslandi (Hawaiian monk seal)
KEGG pathway nsu00981
Organism: Neomonachus schauinslandi (Hawaiian monk seal) (Eukaryotes > Animals > Mammals > Carnivora)
Derived from the reference map by orthology, which does not show that the pathway is active here.
Class: Metabolism > Metabolism of terpenoids and polyketides

Reactions
* 2-trans,6-trans-Farnesal => Farnesoic acid. 2-trans,6-trans-Farnesal + NAD+ + H2O <=> Farnesoic acid + NADH + H+ (R08146, EC 1.2.1.3). Catalysed by aldehyde dehydrogenase (NAD+): ALDH16A1 (110572872), ALDH1B1 (110581649), ALDH3A2 (110584464), ALDH2 (110588246).
